Methylglyoxal degradation in Fluviispira multicolorata

Class: Secondary metabolite metabolism. Proteins placed by automatic annotation (unreviewed entries).

Sub-pathway: (R)-lactate from methylglyoxal
Step 2 of 2: hydroxyacylglutathione hydrolase (EC 3.1.2.6). Genes: gloB (GCL57_08435, A0A833JFE1)
  an S-(2-hydroxyacyl)glutathione + H2O = a 2-hydroxy carboxylate + glutathione + H(+) [RHEA:21864]
